Organism: Pseudolysobacter antarcticus. Proteins placed by automatic annotation (unreviewed entries).

Member: acyl phosphate:glycerol-3-phosphate acyltransferase (EC 2.3.1.275). Genes: plsY (ELE36_03335, A0A411HGB2)
  an acyl phosphate + sn-glycerol 3-phosphate = a 1-acyl-sn-glycero-3-phosphate + phosphate [RHEA:34075]

Pathway: phospholipid metabolism (lipid metabolism) in Pseudolysobacter antarcticus.
